germacrene biosynthesis

Organism: Theobroma cacao
Source: CocoaCyc enzyme list, placed on PMN pathways by enzyme name (computationally predicted pathway/genome database)

Identifier: PWY-5733
Synonyms: germacrene pathway
Pathway class: Sesquiterpenoid Biosynthesis
Linked pathways: germacrene A -> costunolide biosynthesis I; (2E,6E)-farnesyl diphosphate -> trans, trans-farnesyl diphosphate biosynthesis
Expected taxonomic range: Magnoliopsida
Expected taxonomic range: Magnoliopsida
References: PMID 14756770, 16839518, 9701594, 12127586, 9482865, 12031443

Summary (from the reference record of this pathway):
Germacrenes are the bitter sesquiterpene olefins produced by a number of plants as compounds that possess antifeedant, antimicrobial and insecticidal properties and they are also insect pheromones. There are 4 known types of germacrenes, germacrene A, (E,E)-germacrene B, germacrene C, (-)-germacrene D, which are unstable due to their susceptibility to proton-induced cyclization towards α-selinen and β-selinene [PMID 9701594]. Most of these compounds can exist as enantiomers. germacrene A is postulated to be an intermediate bound to sesquiterpene cyclase in biosynthesis of patchoulol, aristolochene, capsidiol and vetispiradiene. (-)-germacrene D role in insect response studies shows that, the insect neurons targetting this compound, is highly selective for it amongst a host of similar compounds and conveys the significance of compounds as biological signals to the insects. Germacrene synthases, the specific sesquiterpene synthase that cyclizes (2E,6E)-farnesyl diphosphate into germacrenes have been isolated from a number of plants including, Solidago canadensis [PMID 12127586], Solanum lycopersicum [PMID 9482865], Lactuca sativa [PMID 12031443] and others. The enantiomeric-specific synthases produce different enantiomeric products [PMID 16839518]. The biosynthesis of these compounds involves stereoselective oxidizing enzymes that might be useful as catalysts in organic syntheses [PMID 9701594]. Active site modification and mutagenesis studies show that subtle changes in the active site residues are necessary for carrying out the synthesis of enantiomeric germacrenes [PMID 12127586].

Steps:
1. (2E,6E)-farnesyl diphosphate => (E,E)-germacrene B + diphosphate (EC 4.2.3.71; RXN-8553)
   no enzyme is linked to this step in the database
2. (2E,6E)-farnesyl diphosphate => germacrene C + diphosphate (EC 4.2.3.60; RXN-8561)
   no enzyme is linked to this step in the database
3. (2E,6E)-farnesyl diphosphate => (-)-germacrene D + diphosphate (EC 4.2.3.75; RXN-8562)
   enzyme: germacrene D synthase, encoded by Thecc.07G074900, Thecc.07G188000
4. (2E,6E)-farnesyl diphosphate => (+)-germacrene D + diphosphate (EC 4.2.3.77; RXN-8939)
   enzyme: germacrene D synthase, encoded by Thecc.07G074900, Thecc.07G188000
5. (2E,6E)-farnesyl diphosphate => (+)-(R)-germacrene-A + diphosphate (EC 4.2.3.23; RXN-11527)
   no enzyme is linked to this step in the database

Genes (2): Thecc.07G074900, Thecc.07G188000
